Arginine biosynthesis in Methylacidimicrobium AP8

Genome GCF_903064525.1 (Verrucomicrobiota); 11 of 12 orthologous groups present.

- ArgA, N-acetylglutamate synthase (COG1246; EC 2.3.1.1): MTHMO_RS10225 (WP_202214678.1, 426 aa)
- ArgJ, Glutamate N-acetyltransferase (ornithine transacetylase) (COG1364; EC 2.3.1.1;EC 2.3.1.35): MTHMO_RS10655 (WP_202214754.1, 403 aa)
- ArgB, N-acetylglutamate kinase (COG0548; EC 2.7.2.8): MTHMO_RS10225 (WP_202214678.1, 426 aa), MTHMO_RS10650 (WP_202214753.1, 288 aa)
- ArgC, N-acetyl-gamma-glutamylphosphate reductase (COG0002; EC 1.2.1.38): MTHMO_RS10660 (WP_202214755.1, 343 aa)
- ArgD, Acetylornithine aminotransferase (COG0160; EC 2.6.1.11): MTHMO_RS07775 (WP_202214267.1, 454 aa)
- ArgD, Acetylornithine aminotransferase (COG4992; EC 2.6.1.11;EC 2.6.1.17): MTHMO_RS03360 (WP_202213529.1, 470 aa), MTHMO_RS10645 (WP_237394906.1, 422 aa)
- ArgE, Acetylornithine deacetylase (COG0624; EC 3.5.1.16): MTHMO_RS01485 (WP_202213212.1, 420 aa), MTHMO_RS01775 (WP_202213263.1, 413 aa), MTHMO_RS01810 (WP_202213267.1, 414 aa), MTHMO_RS05920 (WP_202213964.1, 483 aa)
- CarA, Carbamoylphosphate synthase small subunit (COG0505; EC 6.3.5.5): MTHMO_RS04360 (WP_202213693.1, 391 aa)
- ArgF, Ornithine carbamoyltransferase (COG0078; EC 2.1.3.3): MTHMO_RS10640 (WP_202214752.1, 300 aa)
- ArgG, Argininosuccinate synthase (COG0137; EC 6.3.4.5): MTHMO_RS06315 (WP_202214031.1, 398 aa)
- ArgH, Argininosuccinate lyase (COG0165; EC 4.3.2.1): MTHMO_RS10480 (WP_202214724.1, 463 aa)
Not found in this genome: CarB (COG0458)
